Organism: Chara braunii
Source: MapMan bin assignment (PLAZA 5.0)

N-acetyltransferase (2):
CBR_g18695, CBR_g24228

MapMan bin: Polyamine metabolism > polyamine conjugation
Identifier: 8.4
Parent bin: Polyamine metabolism
Child terms with annotated genes: Polyamine metabolism > polyamine conjugation > polyamine N-acetyltransferase (NATA) (2)
